Vesicle trafficking > endocytic trafficking > ubiquitylated cargo adaptation > cargo deubiquitination > deubiquitinase recruiting protein (BRO1)
Lonicera japonica, MapMan bin assignment (PLAZA 5.0)

Identifier: 22.4.3.2.2
Parent bin: Vesicle trafficking > endocytic trafficking > ubiquitylated cargo adaptation > cargo deubiquitination

Genes assigned to this bin (1):
- Lj3A876T45
